Pathway: serotonin signaling pathway via receptors engaging G alphas protein family
Species: Heterocephalus glaber
Database: Rat Genome Database Pathway Ontology annotations
Description: Serotonin signaling via receptor family 4, 6, and 7 engages G alphas protein family resulting in activation of adenylyl cyclases and increased concentration of cAMP. There are seven receptor subtypes in family 4 and only one in families 6 and 7.
Identifier: PW:0001091
Parent terms: is a serotonin signaling pathway
Evidence codes: ISO sequence orthology

Genes annotated directly: ISO from SMPDB (11):
- Htr7 (5-hydroxytryptamine receptor 7)
- Esr1 (estrogen receptor 1)
- LOC101716905 (guanine nucleotide-binding protein G(s) subunit alpha)
- Creb1 (cAMP responsive element binding protein 1)
- Gng12 (G protein subunit gamma 12)
- Prkacb (protein kinase cAMP-activated catalytic subunit beta)
- Htr6 (5-hydroxytryptamine receptor 6)
- Adcy2 (adenylate cyclase 2)
- Gnb1 (G protein subunit beta 1)
- Ppp1ca (protein phosphatase 1 catalytic subunit alpha)
- Htr4 (5-hydroxytryptamine receptor 4)
